Organism: Kalanchoe fedtschenkoi. Proteins placed by automatic annotation (unreviewed entries).

Member: alpha-1,3-mannosyl-glycoprotein 2-beta-N-acetylglucosaminyltransferase (EC 2.4.1.101). Genes: Kaladp0026s0165.v1.1 (A0A7N0T9I1)
  N(4)-(alpha-D-Man-(1->3)-[alpha-D-Man-(1->3)-[alpha-D-Man-(1->6)]-alpha-D-Man-(1->6)]-beta-D-Man-(1->4)-beta-D-GlcNAc-(1->4)-beta-D-GlcNAc)-L-asparaginyl-[protein] (N-glucan mannose isomer 5A1,2) + UDP-N-acetyl-alpha-D-glucosamine = N(4)-{beta-D-GlcNAc-(1->2)-alpha-D-Man-(1->3)-[alpha-D-Man-(1->3)-[alpha-D-Man-(1->6)]-alpha-D-Man-(1->6)]-beta-D-Man-(1->4)-beta-D-GlcNAc-(1->4)-beta-D-GlcNAc}-L-asparaginyl-[protein] + UDP + H(+) [RHEA:11456]
Member: alpha-1,6-mannosyl-glycoprotein 2-beta-N-acetylglucosaminyltransferase (EC 2.4.1.143). Genes: Kaladp0033s0311.v1.1 (A0A7N0TE38)
  an N(4)-{beta-D-GlcNAc-(1->2)-alpha-D-Man-(1->3)-[alpha-D-Man-(1->6)]-beta-D-Man-(1->4)-beta-D-GlcNAc-(1->4)-beta-D-GlcNAc}-L-asparaginyl-[protein] + UDP-N-acetyl-alpha-D-glucosamine = N(4)-{beta-D-GlcNAc-(1->2)-alpha-D-Man-(1->3)-[beta-D-GlcNAc-(1->2)-alpha-D-Man-(1->6)]-beta-D-Man-(1->4)-beta-D-GlcNAc-(1->4)-beta-D-GlcNAc}-L-asparaginyl-[protein] + UDP + H(+) [RHEA:12941]
Member: UDP-N-acetylglucosamine--dolichyl-phosphate N-acetylglucosaminephosphotransferase (EC 2.7.8.15). Genes: Kaladp0515s0092.v1.1 (A0A7N0VB34)
  a di-trans,poly-cis-dolichyl phosphate + UDP-N-acetyl-alpha-D-glucosamine = an N-acetyl-alpha-D-glucosaminyl-diphospho-di-trans,poly-cis-dolichol + UMP [RHEA:13289]
Member: dolichyl-phosphate beta-D-mannosyltransferase (EC 2.4.1.83). Genes: Kaladp0114s0001.v1.1 (A0A7N0V7V0)
  a di-trans,poly-cis-dolichyl phosphate + GDP-alpha-D-mannose = a di-trans,poly-cis-dolichyl beta-D-mannosyl phosphate + GDP [RHEA:21184]
Member: dolichyl-diphosphooligosaccharide--protein glycotransferase (EC 2.4.99.18). Genes: Kaladp0009s0006.v1.1 (A0A7N0RFP2), Kaladp0036s0060.v1.1 (A0A7N0TFC6), Kaladp0037s0529.v1.1 (A0A7N0TIC3)
  a di-trans,poly-cis-dolichyl diphosphooligosaccharide + L-asparaginyl-[protein] = N(4)-(oligosaccharide-(1->4)-N-acetyl-beta-D-glucosaminyl-(1->4)-N-acetyl-beta-D-glucosaminyl)-L-asparaginyl-[protein] + a di-trans,poly-cis-dolichyl diphosphate + H(+) [RHEA:22980]
Member: GDP-Man:Man2GlcNAc2-PP-dolichol alpha-1,6-mannosyltransferase (EC 2.4.1.257); GDP-Man:Man1GlcNAc2-PP-dolichol alpha-1,3-mannosyltransferase (EC 2.4.1.132). Genes: Kaladp0011s1371.v1.1 (A0A7N0SY23)
  an alpha-D-Man-(1->3)-beta-D-Man-(1->4)-beta-D-GlcNAc-(1->4)-alpha-D-GlcNAc-diphospho-di-trans,poly-cis-dolichol + GDP-alpha-D-mannose = an alpha-D-Man-(1->3)-[alpha-D-Man-(1->6)]-beta-D-Man-(1->4)-beta-D-GlcNAc-(1->4)-alpha-D-GlcNAc-diphospho-di-trans,poly-cis-dolichol + GDP + H(+) [RHEA:29519]
  a beta-D-Man-(1->4)-beta-D-GlcNAc-(1->4)-alpha-D-GlcNAc-diphospho-di-trans,poly-cis-dolichol + GDP-alpha-D-mannose = an alpha-D-Man-(1->3)-beta-D-Man-(1->4)-beta-D-GlcNAc-(1->4)-alpha-D-GlcNAc-diphospho-di-trans,poly-cis-dolichol + GDP + H(+) [RHEA:29515]
Member: GDP-Man:Man3GlcNAc2-PP-dolichol alpha-1,2-mannosyltransferase (EC 2.4.1.131). Genes: Kaladp0015s0151.v1.1 (A0A7N0SZN3)
  an alpha-D-Man-(1->3)-[alpha-D-Man-(1->6)]-beta-D-Man-(1->4)-beta-D-GlcNAc-(1->4)-alpha-D-GlcNAc-diphospho-di-trans,poly-cis-dolichol + 2 GDP-alpha-D-mannose = an alpha-D-Man-(1->2)-alpha-D-Man-(1->2)-alpha-D-Man-(1->3)-[alpha-D-Man-(1->6)]-beta-D-Man-(1->4)-beta-D-GlcNAc-(1->4)-alpha-D-GlcNAc-diphospho-di-trans,poly-cis-dolichol + 2 GDP + 2 H(+) [RHEA:29523]
Member: ditrans,polycis-polyprenyl diphosphate synthase [(2E,6E)-farnesyl diphosphate specific] (EC 2.5.1.87). Genes: Kaladp0018s0160.v1.1 (A0A7N0T246), Kaladp0033s0225.v1.1 (A0A7N0TDB6)
  n isopentenyl diphosphate + (2E,6E)-farnesyl diphosphate = a di-trans,poly-cis-polyprenyl diphosphate + n diphosphate [RHEA:53008]
Other members. Genes: Kaladp0008s0537.v1.1 (A0A7N0RCU0), Kaladp0008s0816.v1.1 (A0A7N0RFV0), Kaladp0011s0296.v1.1 (A0A7N0RFV8), Kaladp0011s0300.v1.1 (A0A7N0RGP2), Kaladp0011s0911.v1.1 (A0A7N0RIG4), Kaladp0001s0287.v1.1 (A0A7N0SV96), Kaladp0011s1350.v1.1 (A0A7N0SY12), Kaladp0015s0190.v1.1 (A0A7N0SZP2), Kaladp0015s0218.v1.1 (A0A7N0SZV1), Kaladp0018s0079.v1.1 (A0A7N0T1S7), Kaladp0020s0146.v1.1 (A0A7N0T3B6), Kaladp0021s0055.v1.1 (A0A7N0T3S4), Kaladp0022s0073.v1.1 (A0A7N0T4N4), Kaladp0022s0145.v1.1 (A0A7N0T4X0), Kaladp0033s0276.v1.1 (A0A7N0TDJ1), Kaladp0036s0273.v1.1 (A0A7N0TG21), Kaladp0037s0054.v1.1 (A0A7N0THI0), Kaladp0039s0563.v1.1 (A0A7N0TMB4), Kaladp0040s0350.v1.1 (A0A7N0TNA9), Kaladp0040s0586.v1.1 (A0A7N0TPY4), Kaladp0042s0259.v1.1 (A0A7N0TQL8), Kaladp0042s0377.v1.1 (A0A7N0TQU1), Kaladp0042s0348.v1.1 (A0A7N0TQW1), Kaladp0045s0486.v1.1 (A0A7N0TTY3), Kaladp0048s0101.v1.1 (A0A7N0TXJ4), Kaladp0048s0435.v1.1 (A0A7N0U004), Kaladp0053s0449.v1.1 (A0A7N0U3B9), Kaladp0053s0582.v1.1 (A0A7N0U3Z1), Kaladp0058s0124.v1.1 (A0A7N0U8Q1), Kaladp0058s0038.v1.1 (A0A7N0U997), Kaladp0062s0206.v1.1 (A0A7N0UDX8), Kaladp0067s0123.v1.1 (A0A7N0UGL2), Kaladp0067s0122.v1.1 (A0A7N0UHE4), Kaladp0069s0094.v1.1 (A0A7N0UIG2), Kaladp0069s0086.v1.1 (A0A7N0UIG7), Kaladp0068s0274.v1.1 (A0A7N0UJT5), Kaladp0071s0102.v1.1 (A0A7N0UL89), Kaladp0073s0117.v1.1 (A0A7N0ULR2), Kaladp0072s0038.v1.1 (A0A7N0UMP6), Kaladp0076s0088.v1.1 (A0A7N0UN62), Kaladp0076s0072.v1.1 (A0A7N0UPF4), Kaladp0082s0031.v1.1 (A0A7N0UTV4), Kaladp0101s0255.v1.1 (A0A7N0V7G5), Kaladp0579s0002.v1.1 (A0A7N0VE70), Kaladp0674s0120.v1.1 (A0A7N0VFQ9), Kaladp0867s0001.v1.1 (A0A7N0VHM1), Kaladp0983s0001.v1.1 (A0A7N0VJM2), Kaladp1246s0015.v1.1 (A0A7N0VLS3), Kaladp0015s0194.v1.1 (A0A7N0ZQX9), Kaladp0081s0040.v1.1 (A0A7N1A4F1), Kaladp0630s0027.v1.1 (A0A7N1A6R0), Kaladp0192s0030.v1.1 (A0A7N1A7V4), Kaladp0630s0066.v1.1 (A0A7N1A8Y5)

Pathway: protein glycosylation (protein modification) in Kalanchoe fedtschenkoi.
